One subsystem of EMBL GEMs Actinosynnema mirum DSM 43827, a genome-scale metabolic model of Actinosynnema mirum DSM 43827: 4 reactions and 5 genes.
The model file names no subsystems; reactions are grouped by the subsystem or pathway that their identifiers have in BiGG, VMH, KEGG or MetaCyc, so a group may be only a fragment of its pathway.

1. Amidase, EC 3.5.1.4
   H2O + Acetamide => Acetate + Ammonium  (cytosol)
   Genes: WP_015802214.1

2. Choline dehydrogenase, EC 1.1.1.1
   Choline + Nicotinamide adenine dinucleotide => Betaine aldehyde + H+ + Nicotinamide adenine dinucleotide - reduced  (cytosol)
   Genes: WP_015802819.1 or WP_015802843.1

3. D amino acid oxidase, EC 1.4.3.3
   D-Alanine + H2O + O2 => Hydrogen peroxide + Ammonium + Pyruvate  (cytosol)
   Genes: WP_015802922.1

4. G glutamyltransferase, EC 2.3.2.2
   L-Alanine + Reduced glutathione => Cys-Gly + 5 L Glutamyl L alanine  (cytosol)
   Genes: WP_012782686.1

Subsystem: Other Amino Acid Metabolism